Cysteine Metabolism in Halofilum ochraceum XJ16
Subsystem of EMBL GEMs Halofilum ochraceum XJ16, a genome-scale metabolic model of Halofilum ochraceum XJ16. It holds 13 reactions and 16 genes.
The model file names no subsystems; reactions are grouped by the subsystem or pathway that their identifiers have in BiGG, VMH, KEGG or MetaCyc, so a group may be only a fragment of its pathway.

reaction | equation | compartment | EC | gene rule | PMID
AMPTASECG: Alanyl aminopeptidase (cys-gly) | Cys-Gly + H2O => L-Cysteine + Glycine | cytosol | 3.4.13.18 | WP_067562922.1 or WP_067562969.1 or WP_067564234.1 | -
AHSERL4: Cysteine synthase  Thiosulfate | O-Acetyl-L-serine + Reduced thioredoxin + Thiosulfate <=> Acetate + L-Cysteine + H+ + Sulfite + Oxidized thioredoxin | cytosol | 2.5.1.47, 2.5.1.49, 4.2.99.8 | WP_070987238.1 | -
CYSDS: Cysteine Desulfhydrase | L-Cysteine + H2O => Hydrogen sulfide + Ammonium + Pyruvate | cytosol | 4.4.1.8 | WP_070987310.1 or WP_070987512.1 | -
CYSS: Cysteine synthase | O-Acetyl-L-serine + Hydrogen sulfide => Acetate + L-Cysteine + H+ | cytosol | 2.5.1.65 | WP_070987238.1 or WP_070988079.1 or WP_070988572.1 | -
CYSDSF: Cysteine desulfurase | L-Cysteine => L-Alanine + Sulfur | cytosol | - | WP_067562969.1 | -
CYSS_2: Cysteine synthase | O-Acetyl-L-serine + Hydrogen sulfide => Acetate + L-Cysteine | cytosol | 2.5.1.47, 2.5.1.65 | WP_070987238.1 | -
SADT2: Sulfate adenyltransferase | ATP + GTP + H2O + Sulfate => Adenosine 5'-phosphosulfate + GDP + Phosphate + Diphosphate | cytosol | 2.7.7.4 | WP_070990183.1 | -
ADSK: Adenylyl-sulfate kinase | Adenosine 5'-phosphosulfate + ATP => ADP + H+ + 3'-Phosphoadenylyl sulfate | cytosol | 2.7.1.25 | WP_083331084.1 | -
PAPSR: Phosphoadenylyl-sulfate reductase (thioredoxin) | 3'-Phosphoadenylyl sulfate + Reduced thioredoxin => 2 H+ + Adenosine 3',5'-bisphosphate + Sulfite + Oxidized thioredoxin | cytosol | 1.8.4.8 | WP_067561009.1 or WP_067562536.1 or WP_070988350.1 or (WP_067561009.1 and WP_067562536.1) or (WP_067562536.1 and WP_070988350.1) | -
BPNT: 3',5'-bisphosphate nucleotidase | H2O + Adenosine 3',5'-bisphosphate => AMP + Phosphate | cytosol | 3.1.3.7 | WP_070988331.1 | -
PAPSR2: Phosphoadenylyl-sulfate reductase (glutaredoxin) | Glutaredoxin (reduced) + 3'-Phosphoadenylyl sulfate => Glutaredoxin (oxidized) + 2 H+ + Adenosine 3',5'-bisphosphate + Sulfite | cytosol | 1.8.4.8 | WP_067560995.1 or WP_067562536.1 or (WP_067560995.1 and WP_067562536.1) | -
SERAT: Serine O-acetyltransferase | Acetyl-CoA + L-Serine <=> O-Acetyl-L-serine + Coenzyme A | cytosol | 2.3.1.30 | WP_067562976.1 | -
SLCYSS: O-acetyl-L-serine sulfhydrylase | O-Acetyl-L-serine + Thiosulfate => Acetate + S-Sulfo-L-cysteine | cytosol | 2.5.1.47 | WP_070987238.1 | -